EMBL GEMs Tsukamurella pulmonis DSM 44142: Membrane Metabolism
Organism: Tsukamurella pulmonis DSM 44142
12 reactions and 7 genes.
The model file names no subsystems; reactions are grouped by the subsystem or pathway that their identifiers have in BiGG, VMH, KEGG or MetaCyc, so a group may be only a fragment of its pathway.

1. FASm220
   3 H+ + (S)-Methylmalonyl-CoA + 2 NADPH + Arachidic acid => CO2 + CoA + H2O + 2 NADP+ + Methyl behenic acid  (cytosol)
   Genes: WP_082756706.1

2. FASm240
   3 H+ + (S)-Methylmalonyl-CoA + 2 NADPH + Methyl behenic acid => CO2 + CoA + H2O + 2 NADP+ + Dimethyl lignoceric acid  (cytosol)
   Genes: WP_082756706.1

3. FASm260
   3 H+ + (S)-Methylmalonyl-CoA + 2 NADPH + Dimethyl lignoceric acid => CO2 + CoA + H2O + 2 NADP+ + Tri-methyl hexacosanoate  (cytosol)
   Genes: WP_082756706.1

4. FASm280
   3 H+ + (S)-Methylmalonyl-CoA + 2 NADPH + Tri-methyl hexacosanoate => CO2 + CoA + H2O + 2 NADP+ + Tetra-methyl octacosanoate  (cytosol)
   Genes: WP_082756706.1

5. PDIMAS
   2 H+ + 2 Tetra-methyl octacosanoate + Phthiocerol A => 2 H2O + Phthiocerol dimycocerosate A (Mtb)  (cytosol)
   Genes: WP_068533160.1

6. ARACHTA
   Acyl carrier protein + Arachidyl coenzyme A <=> CoA + Eicosanoyl-ACP (n-C20:0)  (cytosol)

7. PREPTHS
   14 H+ + 2 Malonyl-CoA + 2 (S)-Methylmalonyl-CoA + 10 NADPH + Eicosanoyl-ACP (n-C20:0) => 2 CO2 + 4 CoA + 5 H2O + 10 NADP+ + Phthiocerol precursor bound ACP  (cytosol)
   Genes: WP_068566807.1 and WP_068566808.1 and WP_068566811.1 and WP_068566812.1 and WP_082756659.1

8. PREPHACPH
   H2O + Phthiocerol precursor bound ACP => Acyl carrier protein + H+ + Phthiocerol precursor  (cytosol)

9. PREPTTA
   Acyl carrier protein + Phthiocerol precursor bound coenzyme A <=> CoA + Phthiocerol precursor bound ACP  (cytosol)

10. FACOALPREPH
   ATP + CoA + Phthiocerol precursor => AMP + Diphosphate + Phthiocerol precursor bound coenzyme A  (cytosol)
   Genes: WP_068533160.1

11. PHTHDLS
   H+ + Phthiocerol precursor => CO2 + Phthiodolone  (cytosol)

12. PHTHS
   S-Adenosyl-L-methionine + NADPH + Phthiodolone => S-Adenosyl-L-homocysteine + NADP+ + Phthiocerol A  (cytosol)